EMBL GEMs Streptomyces coelicolor A3 2: Transport, Outer Membrane Porin
Organism: Streptomyces coelicolor A3 2
88 reactions and 2 genes.
The model file names no subsystems; reactions are grouped by the subsystem or pathway that their identifiers have in BiGG, VMH, KEGG or MetaCyc, so a group may be only a fragment of its pathway.

reaction | equation | compartment | EC | gene rule | PMID
23cAMP transport via diffusion (extracellular to periplasm) | 2',3'-Cyclic AMP [extracellular space] <-> 2',3'-Cyclic AMP [periplasm] | several | - | - | -
23cCMP transport via diffusion (extracellular to periplasm) | 2',3'-Cyclic CMP [extracellular space] <-> 2',3'-Cyclic CMP [periplasm] | several | - | - | -
23cGMP transport via diffusion (extracellular to periplasm) | 2',3'-Cyclic GMP [extracellular space] <-> 2',3'-Cyclic GMP [periplasm] | several | - | - | -
23cUMP transport via diffusion (extracellular to periplasm) | 2',3'-Cyclic UMP [extracellular space] <-> 2',3'-Cyclic UMP [periplasm] | several | - | - | -
4-aminobutyrate transport via diffusion (extracellular to periplasm) | 4-Aminobutanoate [extracellular space] <-> 4-Aminobutanoate [periplasm] | several | - | - | -
Acetate transport via diffusion (extracellular to periplasm) | Acetate [extracellular space] <-> Acetate [periplasm] | several | - | NP_629167.1 | -
Adenine transport via diffusion (extracellular to periplasm) | Adenine [extracellular space] <-> Adenine [periplasm] | several | - | - | -
Alpha-ketoglutarate transport via diffusion (extracellular to periplasm) | 2-Oxoglutarate [extracellular space] <-> 2-Oxoglutarate [periplasm] | several | - | - | -
Allantoin transport via diffusion (extracellular to periplasm) | Allantoin [extracellular space] <-> Allantoin [periplasm] | several | - | - | -
AMP transport via diffusion (extracellular to periplasm) | AMP [extracellular space] <-> AMP [periplasm] | several | - | - | -
L-ascorbate transport via diffusion (extracellular to periplasm) | L-Ascorbate [extracellular space] <-> L-Ascorbate [periplasm] | several | - | - | -
Arsenite transport via diffusion (extracellular to periplasm) | Arsenite [extracellular space] <-> Arsenite [periplasm] | several | - | - | -
Butyrate transport via diffusion (extracellular to periplasm) | Butyrate (n-C4:0) [extracellular space] <-> Butyrate (n-C4:0) [periplasm] | several | - | NP_629167.1 | -
Calcium (Ca+2) transport via diffusion (extracellular to periplasm) | Calcium [extracellular space] <-> Calcium [periplasm] | several | 3.6.3.8 | NP_629167.1 | -
Cadmium (Cd+2) transport via diffusion (extracellular to periplasm) | Cadmium [extracellular space] <-> Cadmium [periplasm] | several | - | NP_629167.1 | -
Chitobiose transport via diffusion (extracellular to periplasm) | N,N'-diacetylchitobiose [extracellular space] <-> N,N'-diacetylchitobiose [periplasm] | several | - | - | -
Citrate transport via diffusion (extracellular to periplasm) | Citrate [extracellular space] <-> Citrate [periplasm] | several | - | - | -
Cellobiose transport transport via diffusion extracellular to periplasm | Cellobiose [extracellular space] <-> Cellobiose [periplasm] | several | - | NP_627076.1 | -
Cellobiose transport via permease | Cellobiose [periplasm] -> Cellobiose [cytosol] | several | - | - | -
Chloride (Cl-1) transport via diffusion (extracellular to periplasm) | Chloride [extracellular space] <-> Chloride [periplasm] | several | - | NP_629167.1 | -
CMP transport via diffusion (extracellular to periplasm) | CMP [extracellular space] <-> CMP [periplasm] | several | - | - | -
CO2 transport via diffusion (extracellular to periplasm) | CO2 [extracellular space] <-> CO2 [periplasm] | several | - | NP_629167.1 | -
Cobalt (Co+2) transport via diffusion (extracellular to periplasm) | Co2+ [extracellular space] <-> Co2+ [periplasm] | several | - | NP_629167.1 | -
L-carnitine transport via diffusion (extracellular to periplasm) | L-Carnitine [extracellular space] <-> L-Carnitine [periplasm] | several | - | - | -
Copper (Cu+2) transport via diffusion (extracellular to periplasm) | Cu2+ [extracellular space] <-> Cu2+ [periplasm] | several | - | NP_629167.1 | -
Copper (Cu+1) transport via diffusion (extracellular to periplasm) | Cu+ [extracellular space] <-> Cu+ [periplasm] | several | - | NP_629167.1 | -
Cytidine transport via diffusion (extracellular to periplasm) | Cytidine [extracellular space] <-> Cytidine [periplasm] | several | - | - | -
DAMP transport via diffusion (extracellular to periplasm) | DAMP [extracellular space] <-> DAMP [periplasm] | several | - | - | -
D-arabinose transport via diffusion (extracellular to periplasm) | D Arabinose [extracellular space] <-> D Arabinose [periplasm] | several | - | NP_627076.1 | -
Decanoate transport via diffusion (extracellular to periplasm) | Decanoate (n-C10:0) [extracellular space] <-> Decanoate (n-C10:0) [periplasm] | several | - | - | -
DCMP transport via diffusion (extracellular to periplasm) | DCMP [extracellular space] <-> DCMP [periplasm] | several | - | - | -
DGMP transport via diffusion (extracellular to periplasm) | DGMP [extracellular space] <-> DGMP [periplasm] | several | - | - | -
Deoxyguanosine transport via diffusion (extracellular to periplasm) | Deoxyguanosine [extracellular space] <-> Deoxyguanosine [periplasm] | several | - | - | -
D-lactate transport via diffusion (extracellular to periplasm) | D-Lactate [extracellular space] <-> D-Lactate [periplasm] | several | - | - | -
DTMP transport via diffusion (extracellular to periplasm) | DTMP [extracellular space] <-> DTMP [periplasm] | several | - | - | -
Ethanol transport via diffusion (extracellular to periplasm) | Ethanol [extracellular space] <-> Ethanol [periplasm] | several | - | NP_629167.1 | -
Iron (II) transport via diffusion (extracellular to periplasm) | Fe2+ [extracellular space] <-> Fe2+ [periplasm] | several | - | NP_629167.1 | -
Iron (III) transport via diffusion (extracellular to periplasm) | Fe3+ [extracellular space] <-> Fe3+ [periplasm] | several | - | NP_629167.1 | -
Formate transport via diffusion (extracellular to periplasm) | Formate [extracellular space] <-> Formate [periplasm] | several | - | NP_629167.1 | -
Glycero-3-phosphoethanolamine transport via diffusion (extracellular to periplasm) | Sn-Glycero-3-phosphoethanolamine [extracellular space] <-> Sn-Glycero-3-phosphoethanolamine [periplasm] | several | - | - | -
Glycerophoglycerol transport via diffusion (extracellular to periplasm) | Glycerophosphoglycerol [extracellular space] <-> Glycerophosphoglycerol [periplasm] | several | - | - | -
D-galacturonate transport via diffusion (extracellular to periplasm) | D-Galacturonate [extracellular space] <-> D-Galacturonate [periplasm] | several | - | NP_629167.1 | -
D-glucuronat transport via diffusion (extracellular to periplasm) | D-Glucuronate [extracellular space] <-> D-Glucuronate [periplasm] | several | - | NP_629167.1 | -
Glycine betaine transport via diffusion (extracellular to periplasm) | Glycine betaine [extracellular space] <-> Glycine betaine [periplasm] | several | - | - | -
Glycerol transport via diffusion (extracellular to periplasm) | Glycerol [extracellular space] <-> Glycerol [periplasm] | several | - | NP_629167.1 | -
GMP transport via diffusion (extracellular to periplasm) | GMP [extracellular space] <-> GMP [periplasm] | several | - | - | -
Guanosine transport via diffusion (extracellular to periplasm) | Guanosine [extracellular space] <-> Guanosine [periplasm] | several | - | - | -
H2O transport via diffusion (extracellular to periplasm) | H2O [extracellular space] <-> H2O [periplasm] | several | - | NP_629167.1 (can also be spontaneous) | -
Hydrogen transport via diffusion (extracellular to periplasm) | H2 [extracellular space] <-> H2 [periplasm] | several | - | NP_629167.1 | -
Mercury (Hg+2) transport via diffusion (extracellular to periplasm) | Hg2+ [extracellular space] <-> Hg2+ [periplasm] | several | - | - | -
Proton transport via diffusion (extracellular to periplasm) | H+ [extracellular space] <-> H+ [periplasm] | several | - | NP_629167.1 | -
Hypoxanthine transport via diffusion (extracellular to periplasm) | Hypoxanthine [extracellular space] <-> Hypoxanthine [periplasm] | several | - | NP_629167.1 | -
Citrate transport via diffusion extracellular to periplasm | Isocitrate [extracellular space] <-> Isocitrate [periplasm] | several | - | - | -
L-isoleucine transport via diffusion (extracellular to periplasm) | L-Isoleucine [extracellular space] <-> L-Isoleucine [periplasm] | several | - | NP_629167.1 | -
IMP transport via diffusion (extracellular to periplasm) | IMP [extracellular space] <-> IMP [periplasm] | several | - | - | -
Potassium transport via diffusion (extracellular to periplasm) | Potassium [extracellular space] <-> Potassium [periplasm] | several | - | NP_629167.1 | -
L-leucine transport via diffusion (extracellular to periplasm) | L-Leucine [extracellular space] <-> L-Leucine [periplasm] | several | - | NP_629167.1 | -
L-lactate transport via diffusion (extracellular to periplasm) | L-Lactate [extracellular space] <-> L-Lactate [periplasm] | several | - | - | -
L-lysine transport via diffusion (extracellular to periplasm) | L-Lysine [extracellular space] <-> L-Lysine [periplasm] | several | - | NP_629167.1 | -
Methanol transport via diffusion (extracellular to periplasm) | Methanol [extracellular space] <-> Methanol [periplasm] | several | - | NP_629167.1 | -
Magnesium (Mg+2) transport via diffusion (extracellular to periplasm) | Magnesium [extracellular space] <-> Magnesium [periplasm] | several | - | NP_629167.1 | -
Manganese (Mn+2) transport via diffusion (extracellular to periplasm) | Mn2+ [extracellular space] <-> Mn2+ [periplasm] | several | - | NP_629167.1 | -
Methanesulfonate transport via diffusion (extracellular to periplasm) | Methanesulfonate [extracellular space] <-> Methanesulfonate [periplasm] | several | - | NP_629167.1 | -
Sodium transport via diffusion (extracellular to periplasm) | Sodium [extracellular space] <-> Sodium [periplasm] | several | - | NP_629167.1 | -
Ammonia transport via diffusion (extracellular to periplasm) | Ammonium [extracellular space] <-> Ammonium [periplasm] | several | - | NP_629167.1 (can also be spontaneous) | -
Nickel transport via diffusion (extracellular to periplasm) | Nickel [extracellular space] <-> Nickel [periplasm] | several | - | NP_629167.1 | -
Nitrite transport via diffusion (extracellular to periplasm) | Nitrite [extracellular space] <-> Nitrite [periplasm] | several | - | NP_629167.1 | -
Nitrate transport via diffusion (extracellular to periplasm) | Nitrate [extracellular space] <-> Nitrate [periplasm] | several | - | NP_629167.1 | -
Octanoate transport via diffusion (extracellular to periplasm) | Octanoate (n-C8:0) [extracellular space] <-> Octanoate (n-C8:0) [periplasm] | several | - | - | -
Phosphate transport via diffusion (extracellular to periplasm) | Phosphate [extracellular space] <-> Phosphate [periplasm] | several | - | NP_629167.1 | -
Propionate transport via diffusion | Propionate (n-C3:0) [extracellular space] <-> Propionate (n-C3:0) [periplasm] | several | - | NP_629167.1 | -
L-Prolinylglycine transport via diffusion (extracellular to periplasm) | L-Prolinylglycine [extracellular space] <-> L-Prolinylglycine [periplasm] | several | - | - | -
Pyruvate transport via diffusion (extracellular to periplasm) | Pyruvate [extracellular space] <-> Pyruvate [periplasm] | several | - | NP_629167.1 | -
Raffinose transport transport via diffusion extracellular to periplasm | Raffinose [extracellular space] <-> Raffinose [periplasm] | several | - | NP_627076.1 | -
Ribose transport via diffusion (extracellular to periplasm) | D-Ribose [extracellular space] <-> D-Ribose [periplasm] | several | - | - | -
Salicin transport transport via diffusion extracellular to periplasm | Salicin [extracellular space] <-> Salicin [periplasm] | several | - | NP_627076.1 | -
Shikimate transport via diffusion (extracellular to periplasm) | Shikimate [extracellular space] <-> Shikimate [periplasm] | several | - | - | -
Sulfate transport via diffusion (extracellular to periplasm) | Sulfate [extracellular space] <-> Sulfate [periplasm] | several | - | NP_629167.1 | -
D-tartrate transport via diffusion (extracellular to periplasm) | D-tartrate [extracellular space] <-> D-tartrate [periplasm] | several | - | - | -
Taurine transport via diffusion (extracellular to periplasm) | Taurine [extracellular space] <-> Taurine [periplasm] | several | - | NP_629167.1 | -
Thymidine transport via diffusion (extracellular to periplasm) | Thymidine [extracellular space] <-> Thymidine [periplasm] | several | - | - | -
UMP transport via diffusion (extracellular to periplasm) | UMP [extracellular space] <-> UMP [periplasm] | several | - | - | -
Uracil transport via diffusion (extracellular to periplasm) | Uracil [extracellular space] <-> Uracil [periplasm] | several | - | - | -
L-valine transport via diffusion (extracellular to periplasm) | L-Valine [extracellular space] <-> L-Valine [periplasm] | several | - | NP_629167.1 | -
XMP transport via diffusion (extracellular to periplasm) | Xanthosine 5'-phosphate [extracellular space] <-> Xanthosine 5'-phosphate [periplasm] | several | - | - | -
Xanthosine transport via diffusion (extracellular to periplasm) | Xanthosine [extracellular space] <-> Xanthosine [periplasm] | several | - | - | -
D-xylose transport via diffusion (extracellular to periplasm) | D-Xylose [extracellular space] <-> D-Xylose [periplasm] | several | - | - | -
Zinc (Zn+2) transport via diffusion (extracellular to periplasm) | Zinc [extracellular space] <-> Zinc [periplasm] | several | - | NP_629167.1 | -